Organism: Buteo japonicus. Proteins placed by automatic annotation (unreviewed entries).

Other members. Genes: ENSBJAG00000006446.1 (A0A8C0AZK0), ENSBJAG00000015707.1 (A0A8C0BZY3)

Pathway: FMN biosynthesis (cofactor biosynthesis) in Buteo japonicus.
